gibberellin inactivation I (2beta-hydroxylation) in Cladosiphon okamuranus
Subsystem of cokagem C.okamuranus carotenoid curated, a genome-scale metabolic model of Cladosiphon okamuranus. It holds 4 reactions and 4 genes.

1. (gibberellin-1),2-oxoglutarate:oxygen oxidoreductase
   oxygen + gibberellin A20 + 2-oxoglutarate => CO2 + succinate + gibberellin A29  (cytosol)
   Genes: (g5581.t1) or (g16574.t1) or (g16576.t1) or (g16575.t1)

2. (Gibberellin-1),2-oxoglutarate:oxygen oxidoreductase
   oxygen + 2-oxoglutarate + gibberellin A1 => CO2 + gibberellin A8 + succinate  (cytosol)
   Genes: (g16574.t1) or (g5581.t1) or (g16576.t1) or (g16575.t1)

3. (gibberellin-1),2-oxoglutarate:oxygen oxidoreductase
   2-oxoglutarate + oxygen + gibberellin A9 => CO2 + gibberellin A51 + succinate  (cytosol)
   Genes: (g16574.t1) or (g5581.t1) or (g16576.t1) or (g16575.t1)

4. (gibberellin-1),2-oxoglutarate:oxygen oxidoreductase
   gibberellin A4 + 2-oxoglutarate + oxygen => succinate + CO2 + gibberellin A34  (cytosol)
   Genes: (g16574.t1) or (g5581.t1) or (g16576.t1) or (g16575.t1)

Genes: g5581.t1, g16574.t1, g16576.t1, g16575.t1